# Menaquinol Biosythesis (SMP0467281)

Organism: Roseburia inulinivorans DSM 16841
Category: Metabolite Pathway / Metabolic
Propagated by homology from SMP0001911

## Proteins
Uncharacterized protein; Phosphoglucomutase; Methyltransferase domain protein

## Genes in the diagram
ROSEINA2194_02581

## Compounds and other labels in the diagram
(1R,6R)-6-hydroxy-2-succinylcyclohexa-2,4-diene-1-carboxylate; 1,4-dihydroxy-2-naphthoate; 1,4-dihydroxy-2-naphthoyl-CoA; 2-Demethylmenaquinol 8; 2-Demethylmenaquinone 8; 2-succinyl-5-enolpyruvyl-6-hydroxy-3-cyclohexene-1-carboxylate; 2-succinylbenzoate; 2-Succinylbenzoyl-CoA; Adenosine monophosphate; Adenosine triphosphate; Carbon dioxide; Chorismate; Coenzyme A; Farnesylfarnesylgeranyl-PP; Hydrogen; Hydrogen Ion; isochorismate; Menaquinol 8; Octaprenyl diphosphate; Oxoglutaric acid; Protein; Pyrophosphate; Pyruvic acid; S-Adenosylhomocysteine; S-Adenosylmethionine; Water

## Summary
Menaquinol biosynthesis starts with chorismate being metabolized into isochorismate through a isochorismate synthase. Isochorismate then interacts with 2-oxoglutare and a hydrogen ion through a 2-succinyl-5-enolpyruvyl-6-hydroxy-3-cyclohexene-1-carboxylate synthase resulting in the release of a carbon dioxide and a 2-succinyl-5-enolpyruvyl-6-hydroxy-3-cyclohexene-1-carboxylate. The latter compound then interacts with (1R,6R)-2-succinyl-6-hydroxy-2,4-cyclohexadiene-1-carboxylate synthase resulting in the release of a pyruvate and a (1R,6R)-6-hydroxy-2-succinylcyclohexa-2,4-diene-1-carboxylate. This compound is the dehydrated through a o-succinylbenzoate synthase resulting in the release of a water molecule and a 2-succinylbenzoate. This compound then interacts with a coenzyme A and an ATP through a o-succinylbenzoate CoA ligase resulting in the release of a diphosphate, a AMP and a succinylbenzoyl-CoA. The latter compound interacts with a hydrogen ion through a 1,4-dihydroxy-2-naphthoyl-CoA synthase resulting in the release of a water molecule or a 1,4-dihydroxy-2-naphthoyl-CoA. This compound then interacts with water through a 1,4-dihydroxy-2-naphthoyl-CoA thioesterase resulting in the release of a coenzyme A, a hydrogen ion and a 1,4-dihydroxy-2-naphthoate. The 1,4-dihydroxy-2-naphthoate can interact with either farnesylfarnesylgeranyl-PP or octaprenyl diphosphate and a hydrogen ion through a 1,4-dihydroxy-2-naphthoate octaprenyltransferase resulting in a release of a carbon dioxide, a pyrophosphate and a demethylmenaquinol-8. This compound then interacts with SAM through a bifunctional 2-octaprenyl-6-methoxy-1,4-benzoquinone methylase and S-adenosylmethionine:2-DMK methyltransferase resulting in a hydrogen ion, a s-adenosyl-L-homocysteine and a menaquinol.